Organism: Brassica rapa FPsc
Source: Brapa_fpscCyc enzyme list, placed on PMN pathways by enzyme name (computationally predicted pathway/genome database)

Reaction steps:
1. L-threonine => (Z)-2-aminobutenoate + H2O
   enzyme: enzyme, encoded by Brara.F01751, Brara.E03043, Brara.A03505
   enzyme: threonine deaminase, encoded by Brara.C03249
2. (Z)-2-aminobutenoate => 2-iminobutanoate (spontaneous)
3. 2-iminobutanoate + H2O => 2-oxobutanoate + ammonium (EC 3.5.99.10; spontaneous)
   follows step 1
4. H+ + pyruvate + 2-oxobutanoate => (S)-2-aceto-2-hydroxybutanoate + CO2 (EC 2.2.1.6)
   no enzyme is linked to this step in the database
   follows step 1
5. H+ + (S)-2-aceto-2-hydroxybutanoate + NADPH => (R)-2,3-dihydroxy-3-methylpentanoate + NADP+ (EC 1.1.1.86)
   no enzyme is linked to this step in the database
6. (R)-2,3-dihydroxy-3-methylpentanoate => (3S)-3-methyl-2-oxopentanoate + H2O (EC 4.2.1.9)
   no enzyme is linked to this step in the database
7. L-glutamate + (3S)-3-methyl-2-oxopentanoate => L-isoleucine + 2-oxoglutarate (EC 2.6.1.42)
   no enzyme is linked to this step in the database

Genes (4): Brara.F01751, Brara.C03249, Brara.E03043, Brara.A03505

The pathway described above is: L-isoleucine biosynthesis I (from threonine)

Identifier: ILEUSYN-PWY
Pathway class: L-isoleucine Biosynthesis
Part of: superpathway of branched chain amino acid biosynthesis; superpathway of L-isoleucine biosynthesis I; superpathway of isoleucine and valine biosynthesis
Linked pathways: L-threonine -> L-threonine biosynthesis
Evidence in the reference record: experimental

Summary (from the reference record of this pathway):
All three branched-chain amino acids, leucine, isoleucine and valine, are essential amino acids, which human and animals must obtain from their diet. The biosynthesis pathways in plants are largely inferred from microbial pathways. Valine and leucine are both derived from pyruvate. Their biosynthesis shares the same initial steps. On the other hand, isoleucine is derived from threonine. However, the isoleucine biosynthesis pathway is almost parallel to valine biosynthesis, except for its first step which involves a threonine deaminase. These two pathways share four common enzymes, each enzyme has dual substrate specificity. Many steps in the branched-chain amino acid biosynthesis pathways are commercially significant targets for herbicides. They include threonine deaminase, acetolactate synthase, and ketol-acid reductoisomerase. This pathway occurs in plastids.
